Protoheme biosynthesis in Lysobacter daejeonensis GH1-9

Class: Porphyrin-containing compound metabolism. Proteins placed by automatic annotation (unreviewed entries).

Sub-pathway: protoheme from protoporphyrin-IX
Step 1 of 1: protoporphyrin ferrochelatase (EC 4.98.1.1); coproporphyrin ferrochelatase (EC 4.99.1.9). Genes: hemH (N800_09440, A0A0A0EVR8)
  heme b + 2 H(+) = protoporphyrin IX + Fe(2+) [RHEA:22584]
  Fe-coproporphyrin III + 2 H(+) = coproporphyrin III + Fe(2+) [RHEA:49572]
